EMBL GEMs Geobacillus icigianus G1w1: Transport
Organism: Geobacillus icigianus G1w1
87 reactions and 104 genes.
The model file names no subsystems; reactions are grouped by the subsystem or pathway that their identifiers have in BiGG, VMH, KEGG or MetaCyc, so a group may be only a fragment of its pathway.

reaction | equation | compartment | EC | gene rule | PMID
2  hydroxymethyl phenol transport inout via proton symport | H+ [extracellular space] + 2 Hydroxymethyl phenol [extracellular space] <-> H+ [cytosol] + 2 Hydroxymethyl phenol [cytosol] | several | - | - | -
2 Phosphoglycolate transport inout via proton symport | H+ [extracellular space] + 2-Phosphoglycolate [extracellular space] <-> 2-Phosphoglycolate [cytosol] + H+ [cytosol] | several | - | - | -
L arabinitol transport via passive diffusion | L Arabinitol [extracellular space] <-> L Arabinitol [cytosol] | several | - | - | -
Acetoin transport via ABC system | ATP [cytosol] + H2O [cytosol] + R Acetoin [extracellular space] -> ADP [cytosol] + H+ [cytosol] + Phosphate [cytosol] + R Acetoin [cytosol] | several | - | - | -
Agmatine/putrescine antiporter (periplasm) | Putrescine [cytosol] + Agmatine [periplasm] <-> Agmatine [cytosol] + Putrescine [periplasm] | several | - | WP_033021795.1 | -
L-alanine transport via ABC system | ATP [cytosol] + H2O [cytosol] + L-Alanine [extracellular space] -> ADP [cytosol] + L-Alanine [cytosol] + H+ [cytosol] + Phosphate [cytosol] | several | - | WP_033018759.1 and WP_033018760.1 and WP_033018761.1 and WP_033018762.1 and WP_033018763.1 | -
Arbutin transport via PEPPyr PTS | Phosphoenolpyruvate [cytosol] + Arbutin [extracellular space] -> Arbutin 6-phosphate [cytosol] + Pyruvate [cytosol] | several | - | - | -
Beta Alanine transport in via proton symport | Beta-Alanine [extracellular space] + H+ [extracellular space] -> Beta-Alanine [cytosol] + H+ [cytosol] | several | - | WP_033022674.1 | -
Butanesulfonate transport via ABC system | ATP [cytosol] + H2O [cytosol] + Butanesulfonate [extracellular space] -> ADP [cytosol] + H+ [cytosol] + Phosphate [cytosol] + Butanesulfonate [cytosol] | several | - | - | -
Calcium efflux  via ABC system | ATP [cytosol] + Calcium [cytosol] + H2O [cytosol] -> ADP [cytosol] + H+ [cytosol] + Phosphate [cytosol] + Calcium [extracellular space] | several | 3.6.3, 3.6.3.8 | WP_033017957.1 | -
Calcium transport inout via proton antiporter | Calcium [cytosol] + H+ [extracellular space] <-> H+ [cytosol] + Calcium [extracellular space] | several | - | WP_033023405.1 | -
Cadminum transport out via antiport | Cadmium [cytosol] + H+ [extracellular space] + Potassium [extracellular space] -> H+ [cytosol] + Potassium [cytosol] + Cadmium [extracellular space] | several | - | WP_033021265.1 | -
Oligo-cellulose (6) transport via ABC system | ATP [cytosol] + H2O [cytosol] + Cellulose (n=6 repeating units) [extracellular space] -> ADP [cytosol] + H+ [cytosol] + Phosphate [cytosol] + Cellulose (n=6 repeating units) [cytosol] | several | - | - | -
Citrate transport in via Ni complex | Citrate [extracellular space] + H+ [extracellular space] + Nickel [extracellular space] -> Citrate [cytosol] + H+ [cytosol] + Nickel [cytosol] | several | - | - | -
Cobalt transport via ABC system | ATP [cytosol] + H2O [cytosol] + Co2+ [extracellular space] -> ADP [cytosol] + Co2+ [cytosol] + H+ [cytosol] + Phosphate [cytosol] | several | - | (WP_033018665.1 and WP_033018667.1) or (WP_033020760.1 and WP_033020761.1 and WP_051985091.1) or (WP_033020958.1 and WP_033020960.1 and WP_033020962.1) | -
Cytosine transport in via proton symport | Cytosine [extracellular space] + H+ [extracellular space] -> Cytosine [cytosol] + H+ [cytosol] | several | - | WP_033019097.1 | -
Copper export via ATPase | ATP [cytosol] + Cu2+ [cytosol] + H2O [cytosol] -> ADP [cytosol] + H+ [cytosol] + Phosphate [cytosol] + Cu2+ [extracellular space] | several | 3.6.3.4 | WP_033019834.1 | -
D-alanine transport via proton symport | D-Alanine [extracellular space] + H+ [extracellular space] <-> D-Alanine [cytosol] + H+ [cytosol] | several | - | WP_081917039.1 | -
Dipeptide transport via ABC system  cgly | ATP [cytosol] + H2O [cytosol] + Cys-Gly [extracellular space] -> ADP [cytosol] + Cys-Gly [cytosol] + H+ [cytosol] + Phosphate [cytosol] | several | - | WP_033018854.1 and WP_033018855.1 and WP_033018856.1 and WP_033018857.1 | -
Ethanesulfonate transport via ABC system | ATP [cytosol] + H2O [cytosol] + Ethanesulfonate [extracellular space] -> ADP [cytosol] + H+ [cytosol] + Phosphate [cytosol] + Ethanesulfonate [cytosol] | several | - | - | -
Iron (II) transport via ABC system | ATP [cytosol] + H2O [cytosol] + Fe2+ [extracellular space] -> ADP [cytosol] + Fe2+ [cytosol] + H+ [cytosol] + Phosphate [cytosol] | several | - | WP_033020244.1 or WP_033021549.1 or WP_033022835.1 or (WP_033022836.1 and WP_033022837.1) or (WP_033017990.1 and WP_033019982.1 and WP_033019990.1) | -
Iron  III  dicitrate transport via ABC system | ATP [cytosol] + H2O [cytosol] + 2 Citrate [extracellular space] + Fe3+ [extracellular space] -> ADP [cytosol] + 2 Citrate [cytosol] + Fe3+ [cytosol] + H+ [cytosol] + Phosphate [cytosol] | several | - | WP_033017922.1 and WP_033017930.1 and WP_033022863.1 | -
D-fructose transport via PEP:Pyr PTS | Phosphoenolpyruvate [cytosol] + D-Fructose [extracellular space] -> D-Fructose 1-phosphate [cytosol] + Pyruvate [cytosol] | several | - | WP_033020729.1 or (WP_033017686.1 and WP_033017689.1 and WP_033020729.1) | -
Fumarate reversible transport via symport | Fumarate [extracellular space] + H+ [extracellular space] <-> Fumarate [cytosol] + H+ [cytosol] | several | - | WP_033018703.1 | -
Galactitol transport via PEP:Pyr PTS | Phosphoenolpyruvate [cytosol] + Galactitol [extracellular space] -> Galactitol 1-phosphate [cytosol] + Pyruvate [cytosol] | several | - | - | -
D-glucose transport via ABC system | ATP [cytosol] + H2O [cytosol] + D-Glucose [extracellular space] -> ADP [cytosol] + D-Glucose [cytosol] + H+ [cytosol] + Phosphate [cytosol] | several | 3.6.3.17 | WP_033018603.1 and WP_033018604.1 and WP_033021484.1 | -
D gluconate transport via proton symport | H+ [extracellular space] + D Gluconate [extracellular space] -> H+ [cytosol] + D Gluconate [cytosol] | several | - | - | -
D-glucose transport via PEP:Pyr PTS | Phosphoenolpyruvate [cytosol] + D-Glucose [extracellular space] -> D-Glucose 6-phosphate [cytosol] + Pyruvate [cytosol] | several | - | WP_033017685.1 and WP_033017686.1 and WP_033017689.1 | -
L-glutamine transport via ABC system | ATP [cytosol] + H2O [cytosol] + L-Glutamine [extracellular space] -> ADP [cytosol] + L-Glutamine [cytosol] + H+ [cytosol] + Phosphate [cytosol] | several | 3.6.3.21 | WP_031409063.1 and WP_031409067.1 and WP_033019132.1 and WP_033019134.1 | -
L-glutamate transport via ABC system | ATP [cytosol] + H2O [cytosol] + L-Glutamate [extracellular space] -> ADP [cytosol] + L-Glutamate [cytosol] + H+ [cytosol] + Phosphate [cytosol] | several | 3.6.3.21 | WP_033017980.1 and WP_033017983.1 | -
L glutamate transport via proton symport  reversible | L-Glutamate [extracellular space] + H+ [extracellular space] <-> L-Glutamate [cytosol] + H+ [cytosol] | several | - | WP_033019289.1 | -
Na+/glutamate symport | L-Glutamate [extracellular space] + Sodium [extracellular space] -> L-Glutamate [cytosol] + Sodium [cytosol] | several | - | WP_033019289.1 or WP_033020219.1 | -
Glycine betaine transport via proton symport, reversible | Glycine betaine [extracellular space] + H+ [extracellular space] <-> Glycine betaine [cytosol] + H+ [cytosol] | several | - | WP_033023181.1 | -
Sn-Glycerol 3-phosphate transport via ABC system | ATP [cytosol] + H2O [cytosol] + Glycerol 3-phosphate [extracellular space] -> ADP [cytosol] + Glycerol 3-phosphate [cytosol] + H+ [cytosol] + Phosphate [cytosol] | several | 3.6.3.20 | (WP_033019393.1 and WP_033019394.1 and WP_081897291.1) or (WP_033018654.1 and WP_033019704.1 and WP_033019706.1 and WP_033019707.1) | -
Hexadecanoate transport via proton symport | H+ [periplasm] + Hexadecanoate (n-C16:0) [periplasm] -> H+ [cytosol] + Hexadecanoate (n-C16:0) [cytosol] | several | - | WP_033020585.1 | -
Hexanesulfonate transport via ABC system | ATP [cytosol] + H2O [cytosol] + Hexanesulfonate [extracellular space] -> ADP [cytosol] + H+ [cytosol] + Phosphate [cytosol] + Hexanesulfonate [cytosol] | several | - | - | -
Mercury transport | Hg2+ [extracellular space] <-> Hg2+ [cytosol] | several | - | WP_033019837.1 | -
L histidine reversible transport via proton symport | H+ [extracellular space] + L-Histidine [extracellular space] <-> H+ [cytosol] + L-Histidine [cytosol] | several | - | WP_033021795.1 or WP_033023631.1 | -
Hydroquinone transport inout via proton symport | H+ [extracellular space] + Hydroquinone [extracellular space] <-> H+ [cytosol] + Hydroquinone [cytosol] | several | - | - | -
L-isoleucine transport via ABC system | ATP [cytosol] + H2O [cytosol] + L-Isoleucine [extracellular space] -> ADP [cytosol] + H+ [cytosol] + L-Isoleucine [cytosol] + Phosphate [cytosol] | several | - | WP_033018759.1 and WP_033018760.1 and WP_033018761.1 and WP_033018762.1 and WP_033018763.1 | -
L isoleucine reversible transport via proton symport | H+ [extracellular space] + L-Isoleucine [extracellular space] <-> H+ [cytosol] + L-Isoleucine [cytosol] | several | - | WP_033018190.1 | -
Isethionate transport via ABC system | ATP [cytosol] + H2O [cytosol] + Isethionate [extracellular space] -> ADP [cytosol] + H+ [cytosol] + Phosphate [cytosol] + Isethionate [cytosol] | several | - | - | -
Potassium ABC transporter | ATP [cytosol] + H2O [cytosol] + Potassium [extracellular space] -> ADP [cytosol] + H+ [cytosol] + Potassium [cytosol] + Phosphate [cytosol] | several | 3.6.3.12 | WP_033021770.1 and WP_033021772.1 and WP_051985103.1 | -
L-leucine transport via ABC system | ATP [cytosol] + H2O [cytosol] + L-Leucine [extracellular space] -> ADP [cytosol] + H+ [cytosol] + L-Leucine [cytosol] + Phosphate [cytosol] | several | - | WP_033018759.1 and WP_033018760.1 and WP_033018761.1 and WP_033018762.1 and WP_033018763.1 | -
L leucine reversible transport via proton symport | H+ [extracellular space] + L-Leucine [extracellular space] <-> H+ [cytosol] + L-Leucine [cytosol] | several | - | WP_033018190.1 | -
L lysine transport out via proton antiport reversible | L-Lysine [cytosol] + H+ [extracellular space] -> H+ [cytosol] + L-Lysine [extracellular space] | several | - | WP_033017917.1 or WP_033021870.1 | -
L malate reversible transport via proton symport | H+ [extracellular space] + L-Malate [extracellular space] <-> H+ [cytosol] + L-Malate [cytosol] | several | - | WP_033018703.1 | -
Maltose transport via ABC system | ATP [cytosol] + H2O [cytosol] + Maltose [extracellular space] -> ADP [cytosol] + H+ [cytosol] + Maltose [cytosol] + Phosphate [cytosol] | several | 3.6.3.19 | (WP_033018603.1 and WP_033018604.1 and WP_033021484.1) or (WP_033018654.1 and WP_033019704.1 and WP_033019706.1 and WP_033019707.1) | -
MALTHPabc | ATP [cytosol] + H2O [cytosol] + Maltoheptaose [extracellular space] -> ADP [cytosol] + H+ [cytosol] + Maltoheptaose [cytosol] + Phosphate [cytosol] | several | - | WP_033018603.1 and WP_033018604.1 and WP_033021484.1 | -
D-mannose transport via PEP:Pyr PTS | Phosphoenolpyruvate [cytosol] + D-Mannose [extracellular space] -> D-Mannose 6-phosphate [cytosol] + Pyruvate [cytosol] | several | - | WP_033017686.1 and WP_033017689.1 and WP_033018200.1 | -
L-methionine transport via ABC system | ATP [cytosol] + H2O [cytosol] + L-Methionine [extracellular space] -> ADP [cytosol] + H+ [cytosol] + L-Methionine [cytosol] + Phosphate [cytosol] | several | - | (WP_033018366.1 and WP_033018368.1 and WP_033018369.1) or (WP_033018562.1 and WP_033018567.1 and WP_033018569.1) | -
L methionine S oxide transport via ABC system | ATP [cytosol] + H2O [cytosol] + L Methionine S oxide [extracellular space] -> ADP [cytosol] + H+ [cytosol] + Phosphate [cytosol] + L Methionine S oxide [cytosol] | several | - | WP_033018562.1 and WP_033018567.1 and WP_033018569.1 | -
L methionine R oxide transport via ABC system | ATP [cytosol] + H2O [cytosol] + L methionine R oxide [extracellular space] -> ADP [cytosol] + H+ [cytosol] + Phosphate [cytosol] + L methionine R oxide [cytosol] | several | - | WP_033018562.1 and WP_033018567.1 and WP_033018569.1 | -
Magnesium transport via ABC system | ATP [cytosol] + H2O [cytosol] + Magnesium [extracellular space] -> ADP [cytosol] + H+ [cytosol] + Magnesium [cytosol] + Phosphate [cytosol] | several | 3.6.3.2 | WP_033021416.1 | -
Magnesium transport in/out via permease (no H+) | Magnesium [extracellular space] -> Magnesium [cytosol] | several | - | WP_033022065.1 | -
Manganese transport via ABC system | ATP [cytosol] + H2O [cytosol] + Mn2+ [extracellular space] -> ADP [cytosol] + H+ [cytosol] + Mn2+ [cytosol] + Phosphate [cytosol] | several | 3.6.3.35 | WP_033018299.1 or (WP_033018957.1 and WP_033018958.1) | -
Mannitol transport via PEP:Pyr PTS | Phosphoenolpyruvate [cytosol] + D-Mannitol [extracellular space] -> D-Mannitol 1-phosphate [cytosol] + Pyruvate [cytosol] | several | - | WP_033017686.1 and WP_033017689.1 and WP_033019126.1 | -
Ammonia ireversible transport (periplasm) | H+ [periplasm] + Ammonium [periplasm] -> H+ [cytosol] + Ammonium [cytosol] | several | - | WP_033022819.1 | -
Nitrite transport out via proton antiport | Nitrite [cytosol] + H+ [extracellular space] -> H+ [cytosol] + Nitrite [extracellular space] | several | - | WP_033022759.1 | -
Nitrate transport in via nitrite antiport | Nitrite [cytosol] + Nitrate [extracellular space] -> Nitrate [cytosol] + Nitrite [extracellular space] | several | - | WP_033022759.1 | -
Ornithine transport in via proton symport | H+ [extracellular space] + L Ornithine [extracellular space] -> H+ [cytosol] + L Ornithine [cytosol] | several | - | WP_033017654.1 | -
PACt2r | H+ [extracellular space] + Phenylacetic acid [extracellular space] <-> H+ [cytosol] + Phenylacetic acid [cytosol] | several | - | - | -
Pdima translocase | Phthiocerol dimycocerosate A (Mtb) [cytosol] -> Phthiocerol dimycocerosate A (Mtb) [extracellular space] | several | - | - | -
L phenylalanine reversible transport via proton symport | H+ [extracellular space] + L-Phenylalanine [extracellular space] <-> H+ [cytosol] + L-Phenylalanine [cytosol] | several | - | WP_033021795.1 | -
Phosphate transport via ABC system | ATP [cytosol] + H2O [cytosol] + Phosphate [extracellular space] -> ADP [cytosol] + H+ [cytosol] + 2 Phosphate [cytosol] | several | 3.6.3.27 | WP_033018971.1 | -
Phosphate transport in/out via three Na+ symporter | 3 Sodium [extracellular space] + Phosphate [extracellular space] -> 3 Sodium [cytosol] + Phosphate [cytosol] | several | - | WP_033018924.1 | -
L-proline transport via ABC system | ATP [cytosol] + H2O [cytosol] + L-Proline [extracellular space] -> ADP [cytosol] + H+ [cytosol] + Phosphate [cytosol] + L-Proline [cytosol] | several | - | WP_033020703.1 and WP_051985140.1 | -
Raffinose transport in via proton symport | H+ [extracellular space] + Raffinose [extracellular space] -> H+ [cytosol] + Raffinose [cytosol] | several | - | - | -
Riboflavin transport in via proton symport | H+ [extracellular space] + Riboflavin [extracellular space] -> H+ [cytosol] + Riboflavin [cytosol] | several | - | WP_081897298.1 | -
Sulfate transport in via proton symport | H+ [extracellular space] + Sulfate [extracellular space] -> H+ [cytosol] + Sulfate [cytosol] | several | - | WP_033021608.1 | -
Spermidine transport via ABC system | ATP [cytosol] + H2O [cytosol] + Spermidine [extracellular space] -> ADP [cytosol] + H+ [cytosol] + Phosphate [cytosol] + Spermidine [cytosol] | several | 3.6.3.31 | WP_033019225.1 and WP_033019228.1 and WP_033019229.1 and WP_033019231.1 | -
Sulfur diffusion | Sulfur [extracellular space] <-> Sulfur [cytosol] | several | - | none (spontaneous) | -
Sulfoacetate transport via ABC system | ATP [cytosol] + H2O [cytosol] + Sulfoacetate [extracellular space] -> ADP [cytosol] + H+ [cytosol] + Phosphate [cytosol] + Sulfoacetate [cytosol] | several | - | - | -
L threonine reversible transport via proton symport | H+ [extracellular space] + L-Threonine [extracellular space] <-> H+ [cytosol] + L-Threonine [cytosol] | several | - | WP_033019861.1 | -
Trehalose  transport via ABC system | ATP [cytosol] + H2O [cytosol] + Trehalose [extracellular space] -> ADP [cytosol] + H+ [cytosol] + Phosphate [cytosol] + Trehalose [cytosol] | several | - | WP_033018603.1 and WP_033018604.1 and WP_033021484.1 | -
Trehalose transport via PEP:Pyr PTS | Phosphoenolpyruvate [cytosol] + Trehalose [extracellular space] -> Pyruvate [cytosol] + Alpha,alpha'-Trehalose 6-phosphate [cytosol] | several | 2.7.1.69 | WP_033017686.1 and WP_033017689.1 and WP_033019869.1 | -
L tryptophan reversible transport via proton symport | H+ [extracellular space] + L-Tryptophan [extracellular space] <-> H+ [cytosol] + L-Tryptophan [cytosol] | several | - | WP_033020173.1 or WP_033021795.1 | -
L tyrosine reversible transport via proton symport | H+ [extracellular space] + L-Tyrosine [extracellular space] <-> H+ [cytosol] + L-Tyrosine [cytosol] | several | - | WP_033021795.1 | -
Uracil transport in via proton symport | H+ [extracellular space] + Uracil [extracellular space] -> H+ [cytosol] + Uracil [cytosol] | several | - | WP_033022268.1 | -
Urate permease | H+ [extracellular space] + Urate [extracellular space] <-> H+ [cytosol] + Urate [cytosol] | several | - | WP_033021395.1 | -
L-valine transport via ABC system | ATP [cytosol] + H2O [cytosol] + L-Valine [extracellular space] -> ADP [cytosol] + H+ [cytosol] + Phosphate [cytosol] + L-Valine [cytosol] | several | - | WP_033018759.1 and WP_033018760.1 and WP_033018761.1 and WP_033018762.1 and WP_033018763.1 | -
L valine reversible transport via proton symport | H+ [extracellular space] + L-Valine [extracellular space] <-> H+ [cytosol] + L-Valine [cytosol] | several | - | WP_033018190.1 | -
Xanthine transport in via proton symport | H+ [extracellular space] + Xanthine [extracellular space] -> H+ [cytosol] + Xanthine [cytosol] | several | - | WP_033021395.1 | -
D-ribose transport via ABC system | ATP [cytosol] + H2O [cytosol] + D-Ribose [extracellular space] -> ADP [cytosol] + H+ [cytosol] + Phosphate [cytosol] + D-Ribose [cytosol] | several | 3.6.3.17 | (WP_033018603.1 and WP_033018604.1 and WP_033021484.1) or (WP_033021781.1 and WP_033021784.1 and WP_033021786.1 and WP_033021787.1) | -
D ribose transport out via ABC system | ATP [cytosol] + H2O [cytosol] + D-Ribose [cytosol] -> ADP [cytosol] + H+ [cytosol] + Phosphate [cytosol] + D-Ribose [extracellular space] | several | - | WP_033021781.1 and WP_033021784.1 and WP_033021786.1 and WP_033021787.1 | -
Zinc transport out via antiport | Zinc [cytosol] + H+ [extracellular space] + Potassium [extracellular space] -> H+ [cytosol] + Potassium [cytosol] + Zinc [extracellular space] | several | - | WP_033021265.1 | -
Zinc transport via ABC system | ATP [cytosol] + H2O [cytosol] + Zinc [extracellular space] -> ADP [cytosol] + H+ [cytosol] + Phosphate [cytosol] + Zinc [cytosol] | several | 3.6.3.5 | WP_033018299.1 or (WP_033018957.1 and WP_033018958.1) | -